Protein neddylation in Jaculus jaculus

Class: Protein modification. Proteins placed by automatic annotation (unreviewed entries).

Other members. Genes: ENSJJAG00000004056.1 (A0A8C5K4K7), Nae1 (A0A8C5L9M2)
